Pathway: Nucleotide excision repair - Antarcticirhabdus aurantiaca
KEGG pathway jav03420
Organism: Antarcticirhabdus aurantiaca (Prokaryotes > Bacteria > Alphaproteobacteria > Antarcticirhabdus)
Projected from a reference pathway through KEGG orthologs, so not all of it need apply to this organism.
Class: Genetic Information Processing > Replication and repair

Genes
  ligA (OXU80_16735): NAD-dependent DNA ligase LigA [K01972; EC 6.5.1.2]
  polA (OXU80_27650): DNA polymerase I [K02335; EC 2.7.7.7]
  OXU80_16655: UvrD-helicase domain-containing protein [K03657; EC 5.6.2.4]
  uvrA (OXU80_12740): excinuclease ABC subunit A [K03701]
  uvrB (OXU80_07800): excinuclease ABC subunit B [K03702]
  uvrC (OXU80_09765): excinuclease ABC subunit C [K03703]
  OXU80_08255: helicase-related protein [K03723; EC 5.6.2.4]
  mfd (OXU80_12325): transcription-repair coupling factor [K03723; EC 5.6.2.4]
